A KEGG organism pathway
Organism: Teichococcus cervicalis (Prokaryotes > Bacteria > Alphaproteobacteria > Roseomonas)
Projected from a reference pathway through KEGG orthologs, so not all of it need apply to this organism.

## Reaction sequence 1
(1) D-Glucose 1-phosphate => dTDP-glucose. dTTP + D-Glucose 1-phosphate <=> Diphosphate + dTDP-glucose (R02328, EC 2.7.7.24). Catalysed by glucose-1-phosphate thymidylyltransferase: rfbA (PFY06_21375).
(2) dTDP-glucose => dTDP-4-oxo-6-deoxy-D-glucose. dTDP-glucose <=> dTDP-4-oxo-6-deoxy-D-glucose + H2O (R06513, EC 4.2.1.46). Catalysed by dTDP-glucose 4,6-dehydratase: rfbB (PFY06_21365).
(3) dTDP-4-oxo-6-deoxy-D-glucose <=> dTDP-4-dehydro-beta-L-rhamnose (R06514, EC 5.1.3.13). Catalysed by dTDP-4-dehydrorhamnose 3,5-epimerase: rfbC (PFY06_21360).
(4) dTDP-4-dehydro-beta-L-rhamnose => dTDP-L-rhamnose. dTDP-L-rhamnose + NADP+ <=> dTDP-4-dehydro-beta-L-rhamnose + NADPH + H+ (R02777, EC 1.1.1.133). Catalysed by dTDP-4-dehydrorhamnose reductase: rfbD (PFY06_21370).

## Compounds on the reference map, across all species
D-Glucose 1-phosphate; dTDP-4-dehydro-beta-L-rhamnose; dTDP-glucose; dTDP-6-deoxy-beta-L-talose; dTDP-L-rhamnose; dTDP-4-amino-4,6-dideoxy-D-glucose; dTDP-D-glucuronate; dTDP-3,4-dioxo-2,6-dideoxy-D-glucose; dTDP-D-fucose; dTDP-4-dimethylamino-4,6-dideoxy-5-C-methyl-D-allose; dTDP-4-oxo-5-C-methyl-L-rhamnose; dTDP-4-amino-4,6-dideoxy-5-C-methyl-D-allose; dTDP-4-oxo-6-deoxy-D-glucose; dTDP-3-oxo-6-deoxy-D-glucose; dTDP-3-oxo-4,6-dideoxy-D-glucose; dTDP-3-amino-3,4,6-trideoxy-D-glucose; dTDP-D-desosamine; dTDP-6-deoxy-D-allose; dTDP-3-methyl-4-oxo-2,6-dideoxy-L-allose; dTDP-L-mycarose; Maltol; dTDP-L-megosamine; dTDP-L-olivose; dTDP-L-oleandrose; dTDP-4-oxo-2,6-dideoxy-D-glucose; dTDP-3-amino-3,6-dideoxy-D-glucose; dTDP-4-oxo-6-deoxy-D-allose; dTDP-4-oxo-2,6-dideoxy-L-mannose; dTDP-4-oxo-2,6-dideoxy-D-allose; dTDP-D-mycaminose; dTDP-3-amino-2,3,6-trideoxy-4-keto-D-glucose; dTDP-5-dimethyl-L-lyxose; dTDP-3-oxo-2,6-dideoxy-D-glucose; dTDP-2,6-dideoxy-D-kanosamine; dTDP-D-angolosamine; dTDP-4-oxo-2,3,6-trideoxy-D-glucose; dTDP-4-amino-2,3,4,6-tetradeoxy-D-glucose; dTDP-D-forosamine; dTDP-3-methyl-4-oxo-2,6-dideoxy-D-glucose; dTDP-3-amino-3,6-dideoxy-alpha-D-galactopyranose; dTDP-3-dimethylamino-3,6-dideoxy-alpha-D-galactopyranose; dTDP-3-dehydro-6-deoxy-alpha-D-galactopyranose; dTDP-3-acetamido-3,6-dideoxy-alpha-D-galactopyranose; dTDP-alpha-D-fucofuranose; dTDP-3-O-methyl-4-oxo-2,6-dideoxy-L-mannose; dTDP-3-N,N-dimethylamino-2,3,6-trideoxy-4-keto-D-glucose; dTDP-3-N,N-dimethylamino-4-oxo-2,3,6-trideoxy-L-allose; dTDP-4-hydroxyamino-4,6-dideoxy-alpha-D-glucose; dTDP-4-deoxy-4-thio-alpha-D-digitoxose; dTDP-3-O-methyl-beta-L-rhamnose; dTDP-4-oxo-alpha-D-xylose; dTDP-4-oxo-2-deoxy-alpha-D-pentos-2-ene; dTDP-4-oxo-2-deoxy-beta-L-xylose; dTDP-4-amino-2,4-dideoxy-beta-L-xylose; dTDP-4-methylamino-2,4-dideoxy-beta-L-xylose; dTDP-4-ethylamino-3-O-methyl-2,4-dideoxy-L-threo-pentopyranose; dTDP-3-methyl-4-oxo-alpha-D-ribopyranose; dTDP-madurosamine

Name of this pathway: Polyketide sugar unit biosynthesis - Teichococcus cervicalis
KEGG pathway rcv00523
Class: Metabolism > Metabolism of terpenoids and polyketides

## Modules complete in this genome
dTDP-L-Rha biosynthesis, Glc-1P => dTDP-L-Rha (M00793)

## Related pathways
Novobiocin biosynthesis; Amino sugar and nucleotide sugar metabolism; Streptomycin biosynthesis
